A KEGG organism pathway
Organism: Physeter macrocephalus (sperm whale) (Eukaryotes > Animals > Mammals > Artiodactyla)
Derived from the reference map by orthology, which does not show that the pathway is active here.

[Reactions]
* 2-Aminoethylphosphonate => CMP-2-aminoethylphosphonate. CTP + 2-Aminoethylphosphonate <=> Diphosphate + CMP-2-aminoethylphosphonate (R04247, EC 2.7.7.14). Catalysed by ethanolamine-phosphate cytidylyltransferase: PCYT2 (102983523).
* CMP-2-aminoethylphosphonate => Diacylglyceryl-2-aminoethylphosphonate. CMP-2-aminoethylphosphonate + 1,2-Diacyl-sn-glycerol <=> CMP + Diacylglyceryl-2-aminoethylphosphonate (R04920, EC 2.7.8.1). Catalysed by ethanolaminephosphotransferase: SELENOI (102996555); choline/ethanolamine phosphotransferase: CEPT1 (102988749).
* N-Trimethyl-2-aminoethylphosphonate => CMP-N-trimethyl-2-aminoethylphosphonate. CTP + N-Trimethyl-2-aminoethylphosphonate <=> Diphosphate + CMP-N-trimethyl-2-aminoethylphosphonate (R02590, EC 2.7.7.15). Catalysed by choline-phosphate cytidylyltransferase: PCYT1B (102983775), PCYT1A (102986176).
* CMP-N-trimethyl-2-aminoethylphosphonate => Diacylglyceryl-N-trimethyl-2-aminoethylphosphonate. CMP-N-trimethyl-2-aminoethylphosphonate + 1,2-Diacyl-sn-glycerol <=> CMP + Diacylglyceryl-N-trimethyl-2-aminoethylphosphonate (R04922, EC 2.7.8.2). Catalysed by diacylglycerol cholinephosphotransferase: CHPT1 (102976930); choline/ethanolamine phosphotransferase: CEPT1.

The pathway described above: Phosphonate and phosphinate metabolism - Physeter macrocephalus (sperm whale)
KEGG pathway pcad00440
Class: Metabolism > Metabolism of other amino acids
